MapMan bin: Cellular respiration > oxidative phosphorylation > cytochrome c > CCM cytochrome c maturation system (system I) > apocytochrome-heme assembly complex > component CcmFn
Species: Beta vulgaris subsp. vulgaris
Database: MapMan bin assignment (MapMan store resource 534)
Identifier: 2.4.4.2.3.2
Parent bin: Cellular respiration > oxidative phosphorylation > cytochrome c > CCM cytochrome c maturation system (system I) > apocytochrome-heme assembly complex

Genes assigned to this bin (2):
- bv_010210_whqu
- q9mfe3
